MapMan bin: Photosynthesis > photophosphorylation > photosystem II > photosynthetic acclimation > acclimation factor activities > acclimation factor (MPH2)
Species: Triticum aestivum
Database: MapMan bin assignment (PLAZA 5.0)
Identifier: 1.1.1.5.5.1
Parent bin: Photosynthesis > photophosphorylation > photosystem II > photosynthetic acclimation > acclimation factor activities

Genes assigned to this bin (3):
- LOC123161995 (thylakoid lumenal 16.5 kDa protein, chloroplastic)
- LOC123171591 (thylakoid lumenal 16.5 kDa protein, chloroplastic)
- TraesCS7A03G1001800
